Organism: Spirodela polyrhiza
Source: MapMan bin assignment (MapMan store resource 545)

Genes assigned to this bin (3):
- spipo9g0045900
- spipo4g0114000
- spipo1g0036500

MapMan bin: Photosynthesis > photophosphorylation > photosystem II > assembly > thioredoxin (TRX-M)
Identifier: 1.1.1.3.20
Parent bin: Photosynthesis > photophosphorylation > photosystem II > assembly
